Organism: Bifidobacterium subtile. Proteins placed by automatic annotation (unreviewed entries).

Sub-pathway: XMP from xanthine
Step 1 of 1: xanthine phosphoribosyltransferase (EC 2.4.2.22). Genes: xpt (BISU_0882, A0A087E5A5)
  XMP + diphosphate = xanthine + 5-phospho-alpha-D-ribose 1-diphosphate [RHEA:10800]

Pathway: XMP biosynthesis via salvage pathway (purine metabolism) in Bifidobacterium subtile.
